Organism: Crocosphaera subtropica ATCC 51142. Proteins placed by automatic annotation (unreviewed entries).

Other members. Genes: shc (cce_4510, B1WUK4)

Pathway: hopanoid biosynthesis (secondary metabolite biosynthesis) in Crocosphaera subtropica ATCC 51142.
